Fatty acid beta-oxidation in Vibrio gazogenes DSM 21264 = NBRC 103151

Class: Lipid metabolism. Proteins placed by automatic annotation (unreviewed entries).

Member: long-chain-acyl-CoA dehydrogenase (EC 1.3.8.8); medium-chain acyl-CoA dehydrogenase (EC 1.3.8.7). Genes: SAMN02745781_01009 (A0A1M4X4D8)
  a long-chain 2,3-saturated fatty acyl-CoA + oxidized [electron-transfer flavoprotein] + H(+) = a long-chain (2E)-enoyl-CoA + reduced [electron-transfer flavoprotein] [RHEA:17721]
  a medium-chain 2,3-saturated fatty acyl-CoA + oxidized [electron-transfer flavoprotein] + H(+) = a medium-chain (2E)-enoyl-CoA + reduced [electron-transfer flavoprotein] [RHEA:14477]
Member: 3-hydroxyacyl-CoA dehydrogenase (EC 1.1.1.35). Genes: SAMN02745781_03748 (A0A1M5GCZ7), SAMN02745781_03906 (A0A1M5GTL6)
  a (3S)-3-hydroxyacyl-CoA + NAD(+) = a 3-oxoacyl-CoA + NADH + H(+) [RHEA:22432]
